Glycogen biosynthesis in Takifugu bimaculatus

Class: Glycan biosynthesis. Proteins placed by automatic annotation (unreviewed entries).

Member: glycogen(starch) synthase (EC 2.4.1.11). Genes: fugu_019837 (A0A4Z2BH72), fugu_015422 (A0A4Z2C0E5)
  [(1->4)-alpha-D-glucosyl](n) + UDP-alpha-D-glucose = [(1->4)-alpha-D-glucosyl](n+1) + UDP + H(+) [RHEA:18549]
Member: UTP--glucose-1-phosphate uridylyltransferase (EC 2.7.7.9). Genes: fugu_007929 (A0A4Z2B262)
  alpha-D-glucose 1-phosphate + UTP + H(+) = UDP-alpha-D-glucose + diphosphate [RHEA:19889]
